Pathway: Glycine, serine and threonine metabolism - Streptomyces roseicoloratus
KEGG pathway sroc00260
Organism: Streptomyces roseicoloratus (Prokaryotes > Bacteria > Actinomycetota > Streptomyces)
The steps and any description are KEGG's general ones. This genome's genes are matched to them by orthology.
Class: Metabolism > Amino acid metabolism

[Serine biosynthesis, glycerate-3P => serine (module M00020, complete in this genome)]
(1) 3-Phospho-D-glycerate <=> 3-Phosphonooxypyruvate. 3-Phospho-D-glycerate + NAD+ <=> 3-Phosphonooxypyruvate + NADH + H+ (R01513, EC 1.1.1.95). Catalysed by D-3-phosphoglycerate dehydrogenase / 2-oxoglutarate reductase: serA (RGF97_08725).
(2) 3-Phosphonooxypyruvate <=> O-Phospho-L-serine. O-Phospho-L-serine + 2-Oxoglutarate <=> 3-Phosphonooxypyruvate + L-Glutamate (R04173, EC 2.6.1.52). Catalysed by phosphoserine aminotransferase: serC (RGF97_13635).
(3) O-Phospho-L-serine => L-Serine. O-Phospho-L-serine + H2O <=> L-Serine + Orthophosphate (R00582, EC 3.1.3.3). Catalysed by phosphoserine phosphatase: serB (RGF97_26985).

[Glycine cleavage system (module M00621, complete in this genome)]
(1) Glycine + Lipoylprotein <=> [Protein]-S8-aminomethyldihydrolipoyllysine + CO2 (R03425, EC 1.4.4.2). Catalysed by glycine cleavage system P protein (glycine dehydrogenase): gcvP (RGF97_29220).
(2) [Protein]-S8-aminomethyldihydrolipoyllysine + Tetrahydrofolate <=> Dihydrolipoylprotein + 5,10-Methylenetetrahydrofolate + Ammonia (R04125, EC 2.1.2.10). Catalysed by glycine cleavage system T protein (aminomethyltransferase): gcvT (RGF97_08920).
(3) Dihydrolipoylprotein => Lipoylprotein. Dihydrolipoylprotein + NAD+ <=> Lipoylprotein + NADH + H+ (R03815, EC 1.8.1.4). Catalysed by dihydrolipoyl dehydrogenase: lpdA (RGF97_15920), lpdA (RGF97_25060).
(4) From the substrate of step 2: Glycine + Tetrahydrofolate => Ammonia + 5,10-Methylenetetrahydrofolate. Glycine + Tetrahydrofolate + NAD+ <=> 5,10-Methylenetetrahydrofolate + Ammonia + CO2 + NADH + H+ (R01221, EC 1.4.1.27). Catalysed by glycine cleavage system P protein (glycine dehydrogenase): gcvP; dihydrolipoyl dehydrogenase: lpdA; glycine cleavage system T protein (aminomethyltransferase): gcvT; glycine cleavage system H protein: gcvH (RGF97_08925).

[Threonine biosynthesis, aspartate => homoserine => threonine (module M00018, partly present)]
(1) L-Aspartate => 4-Phospho-L-aspartate. Reaction R00480. No gene is listed for this step.
(2) 4-Phospho-L-aspartate => L-Aspartate 4-semialdehyde. L-Aspartate 4-semialdehyde + Orthophosphate + NADP+ <=> 4-Phospho-L-aspartate + NADPH + H+ (R02291, EC 1.2.1.11). Catalysed by aspartate-semialdehyde dehydrogenase: RGF97_17655.
(3) L-Aspartate 4-semialdehyde <=> L-Homoserine. L-Homoserine + NAD+ <=> L-Aspartate 4-semialdehyde + NADH + H+ (R01773, EC 1.1.1.3). Catalysed by homoserine dehydrogenase: RGF97_09485. Alternatively: L-Homoserine + NADP+ <=> L-Aspartate 4-semialdehyde + NADPH + H+ (R01775, EC 1.1.1.3). Catalysed by homoserine dehydrogenase: RGF97_09485.
(4) L-Homoserine => O-Phospho-L-homoserine. ATP + L-Homoserine <=> ADP + O-Phospho-L-homoserine (R01771, EC 2.7.1.39). Catalysed by homoserine kinase: thrB (RGF97_09475).
(5) O-Phospho-L-homoserine => L-Threonine. O-Phospho-L-homoserine + H2O <=> L-Threonine + Orthophosphate (R01466, EC 4.2.3.1). Catalysed by threonine synthase: RGF97_10790, thrC (RGF97_14445).

[Ectoine biosynthesis, aspartate => ectoine (module M00033, partly present)]
(1) L-Aspartate => 4-Phospho-L-aspartate. Reaction R00480. No gene is listed for this step.
(2) 4-Phospho-L-aspartate => L-Aspartate 4-semialdehyde. Reaction R02291 (RGF97_17655), as in step 2 of module M00018.
(3) L-Aspartate 4-semialdehyde => L-2,4-Diaminobutanoate. L-Glutamate + L-Aspartate 4-semialdehyde <=> 2-Oxoglutarate + L-2,4-Diaminobutanoate (R06977, EC 2.6.1.76). Catalysed by diaminobutyrate-2-oxoglutarate transaminase: RGF97_07325, ectB (RGF97_32850).
(4) L-2,4-Diaminobutanoate => N(gamma)-Acetyldiaminobutyrate. L-2,4-Diaminobutanoate + Acetyl-CoA <=> N(gamma)-Acetyldiaminobutyrate + CoA (R06978, EC 2.3.1.178). Catalysed by L-2,4-diaminobutyric acid acetyltransferase: ectA (RGF97_32855).
(5) N(gamma)-Acetyldiaminobutyrate => Ectoine. N(gamma)-Acetyldiaminobutyrate <=> H2O + Ectoine (R06979, EC 4.2.1.108). Catalysed by L-ectoine synthase: RGF97_13750, RGF97_32845.

[Further reactions]
- Glycine <=> L-Serine. 5,10-Methylenetetrahydrofolate + Glycine + H2O <=> Tetrahydrofolate + L-Serine (R00945, EC 2.1.2.1). Catalysed by glycine hydroxymethyltransferase: glyA (RGF97_08930), glyA (RGF97_09435).
- L-Serine => Pyruvate. L-Serine <=> Pyruvate + Ammonia (R00220, EC 4.3.1.17, 4.3.1.19). Catalysed by L-serine dehydratase: RGF97_08935; threonine dehydratase: ilvA (RGF97_11465).
- L-Serine + L-Homocysteine => L-Cystathionine. L-Serine + L-Homocysteine <=> L-Cystathionine + H2O (R01290, EC 4.2.1.22). Catalysed by cystathionine beta-synthase: RGF97_20190.
- Betaine aldehyde => Betaine. Betaine aldehyde + NAD+ + H2O <=> Betaine + NADH + 2 H+ (R02565, EC 1.2.1.8). Catalysed by betaine-aldehyde dehydrogenase: RGF97_01520, RGF97_08050.
- Betaine aldehyde => Betaine. Betaine aldehyde + NADP+ + H2O <=> Betaine + NADPH + 2 H+ (R02566, EC 1.2.1.8). Catalysed by betaine-aldehyde dehydrogenase: RGF97_01520, RGF97_08050.
- L-2,4-Diaminobutanoate => 1,3-Diaminopropane. L-2,4-Diaminobutanoate <=> 1,3-Diaminopropane + CO2 (R07650, EC 4.1.1.86). Catalysed by L-2,4-diaminobutyrate decarboxylase: RGF97_26070, RGF97_31010.
- Ectoine => 5-Hydroxyectoine. Ectoine + 2-Oxoglutarate + Oxygen <=> 5-Hydroxyectoine + Succinate + CO2 (R08050, EC 1.14.11.55). Catalysed by ectoine hydroxylase: thpD (RGF97_32840).
- Glycine <=> L-2-Amino-3-oxobutanoic acid. Acetyl-CoA + Glycine <=> CoA + L-2-Amino-3-oxobutanoic acid (R00371, EC 2.3.1.29). Catalysed by glycine C-acetyltransferase: RGF97_31780.
- Aminoacetone => Methylglyoxal. Aminoacetone + H2O + Oxygen <=> Methylglyoxal + Ammonia + Hydrogen peroxide (R02529, EC 1.4.3.21, 1.4.3.4). Catalysed by monoamine oxidase: RGF97_06760; primary-amine oxidase: RGF97_05525.
- L-Threonine => 2-Oxobutanoate. L-Threonine <=> 2-Oxobutanoate + Ammonia (R00996, EC 4.3.1.19). Catalysed by threonine dehydratase: ilvA.
- L-Threonine => L-2-Amino-3-oxobutanoic acid. L-Threonine + NAD+ <=> L-2-Amino-3-oxobutanoic acid + NADH + H+ (R01465, EC 1.1.1.103). Catalysed by threonine 3-dehydrogenase: tdh (RGF97_31775).
- L-Serine => L-Cysteine. L-Serine + Hydrogen sulfide <=> L-Cysteine + H2O (R00891, EC 4.2.1.22). Catalysed by cystathionine beta-synthase: RGF97_20190.
- L-Serine => Phosphatidylserine. CDP-diacylglycerol + L-Serine <=> CMP + Phosphatidylserine (R01800, EC 2.7.8.8). Catalysed by CDP-diacylglycerol---serine O-phosphatidyltransferase: pssA (RGF97_04340).
- L-Serine => L-Tryptophan. L-Serine + Indoleglycerol phosphate <=> L-Tryptophan + D-Glyceraldehyde 3-phosphate + H2O (R02722, EC 4.2.1.20). Catalysed by tryptophan synthase alpha chain: trpA (RGF97_25850); tryptophan synthase beta chain: trpB (RGF97_25845).
- D-Glycerate => 2-Phospho-D-glycerate. D-Glycerate + ATP <=> 2-Phospho-D-glycerate + ADP (R08572, EC 2.7.1.165). Catalysed by glycerate 2-kinase: RGF97_04350.
- 2-Phospho-D-glycerate <=> 3-Phospho-D-glycerate (R01518, EC 5.4.2.11, 5.4.2.12). Catalysed by 2,3-bisphosphoglycerate-dependent phosphoglycerate mutase: RGF97_14705; 2,3-bisphosphoglycerate-independent phosphoglycerate mutase: gpmI (RGF97_22275).

[Other genes on the map]
- RGF97_06080: FAD-dependent oxidoreductase

[Modules complete in this genome]
- Serine biosynthesis, glycerate-3P => serine (M00020)
- Glycine cleavage system (M00621)
